Chorismate biosynthesis in Mediterraneibacter catenae

Class: Metabolic intermediate biosynthesis. Proteins placed by automatic annotation (unreviewed entries).

Sub-pathway: chorismate from D-erythrose 4-phosphate and phosphoenolpyruvate
Step 1 of 7: 3-deoxy-7-phosphoheptulonate synthase (EC 2.5.1.54). Genes: FNY66_01260 (A0A5M9I151), FNY66_07495 (A0A5M9I1N9)
  D-erythrose 4-phosphate + phosphoenolpyruvate + H2O = 7-phospho-2-dehydro-3-deoxy-D-arabino-heptonate + phosphate [RHEA:14717]
Step 2 of 7: 3-dehydroquinate synthase (EC 4.2.3.4). Genes: aroB (FNY66_06330, A0A5M9HYI4)
  7-phospho-2-dehydro-3-deoxy-D-arabino-heptonate = 3-dehydroquinate + phosphate [RHEA:21968]
Step 3 of 7: 3-dehydroquinate dehydratase (EC 4.2.1.10). Genes: aroD (FNY66_09130, A0A5M9I0I3)
  3-dehydroquinate = 3-dehydroshikimate + H2O [RHEA:21096]
Step 4 of 7: shikimate dehydrogenase (NADP(+)) (EC 1.1.1.25); quinate/shikimate dehydrogenase [NAD(P)(+)] (EC 1.1.1.282); quinate/shikimate dehydrogenase (NAD(+)) (EC 1.1.1.24). Genes: aroE (FNY66_10200, A0A5M9HZX7)
  shikimate + NADP(+) = 3-dehydroshikimate + NADPH + H(+) [RHEA:17737]
  L-quinate + NAD(+) = 3-dehydroquinate + NADH + H(+) [RHEA:22364]
  shikimate + NAD(+) = 3-dehydroshikimate + NADH + H(+) [RHEA:17741]
Step 5 of 7: shikimate kinase (EC 2.7.1.71). Genes: aroK (FNY66_12830, A0A5M9HVF9), aroK (FNY66_04895, A0A5M9HZK8)
  shikimate + ATP = 3-phosphoshikimate + ADP + H(+) [RHEA:13121]
Step 6 of 7: 3-phosphoshikimate 1-carboxyvinyltransferase (EC 2.5.1.19). Genes: aroA (FNY66_10280, A0A5M9HWL2)
  3-phosphoshikimate + phosphoenolpyruvate = 5-O-(1-carboxyvinyl)-3-phosphoshikimate + phosphate [RHEA:21256]
Step 7 of 7: chorismate synthase (EC 4.2.3.5). Genes: aroC (FNY66_13965, A0A5M9HZ75)
  5-O-(1-carboxyvinyl)-3-phosphoshikimate = chorismate + phosphate [RHEA:21020]
